One subsystem of EMBL GEMs Ralstonia solanacearum GMI1000, a genome-scale metabolic model of Ralstonia solanacearum GMI1000: 21 reactions and 25 genes.
The model file names no subsystems; reactions are grouped by the subsystem or pathway that their identifiers have in BiGG, VMH, KEGG or MetaCyc, so a group may be only a fragment of its pathway.

- Ethanol + NADP+ <-> Acetaldehyde + H+ + NADPH in the cytosol. Alcohol dehydrogenase (ethanol, NADP) (EC 1.1.1.1, 1.1.1.184, 1.1.1.2), encoded by WP_011000161.1 or WP_011004413.1.
- D-Glycerate 2-phosphate <-> H2O + Phosphoenolpyruvate in the cytosol. Enolase (EC 4.2.1.11), encoded by WP_011001079.1.
- ADP + H+ + Phosphoenolpyruvate -> ATP + Pyruvate in the cytosol. Pyruvate kinase (EC 2.7.1.40), encoded by WP_011000530.1 or WP_011001005.1 or WP_011004696.1.
- CoA + NAD+ + Pyruvate -> Acetyl-CoA + CO2 + NADH in the cytosol. Pyruvate dehydrogenase (EC 2.3.1.12), encoded by (WP_011001220.1 and WP_011001542.1 and WP_011001543.1) or (WP_011001542.1 and WP_011001543.1 and WP_011001545.1).
- CoA + Pyruvate + 2 Oxidized ferredoxin -> Acetyl-CoA + CO2 + H+ + 2 Reduced ferredoxin in the cytosol. Pyruvate-ferredoxin oxidoreductase (EC 1.2.7.1, 1.2.7.11), no gene assigned.
- ATP + H2O + Pyruvate -> AMP + 2 H+ + Phosphoenolpyruvate + Phosphate in the cytosol. Phosphoenolpyruvate synthase (EC 2.7.9.2), encoded by WP_011001370.1.
- D-Fructose 1,6-bisphosphate <-> Dihydroxyacetone phosphate + Glyceraldehyde 3-phosphate in the cytosol. Fructose-bisphosphate aldolase (EC 4.1.2.13), encoded by WP_011000531.1.
- Dihydroxyacetone phosphate <-> Glyceraldehyde 3-phosphate in the cytosol. Triose-phosphate isomerase (EC 5.3.1.1), encoded by WP_011001996.1.
- Glyceraldehyde 3-phosphate + NAD+ + Phosphate <-> 3-Phospho-D-glyceroyl phosphate + H+ + NADH in the cytosol. Glyceraldehyde-3-phosphate dehydrogenase (EC 1.2.1.59), encoded by WP_011002656.1.
- 3-Phospho-D-glycerate + ATP <-> 3-Phospho-D-glyceroyl phosphate + ADP in the cytosol. Phosphoglycerate kinase (EC 2.7.2.3), encoded by WP_011000529.1.
- D-Fructose 1,6-bisphosphate + H2O -> D-Fructose 6-phosphate + Phosphate in the cytosol. Fructose-bisphosphatase (EC 3.1.3.11), encoded by WP_011002057.1.
- Beta D glucose 6 phosphate <-> D-Fructose 6-phosphate in the cytosol. Glucose 6 phosphate isomerase (EC 5.3.1.9), encoded by WP_011001658.1.
- D-Glucose 6-phosphate <-> D-Fructose 6-phosphate in the cytosol. Glucose-6-phosphate isomerase (EC 5.3.1.9), encoded by WP_011001658.1.
- ATP + D-Glucose -> ADP + D-Glucose 6-phosphate + H+ in the cytosol. Hexokinase (D-glucose:ATP) (EC 2.7.1.2), encoded by WP_011004803.1.
- GTP + Oxaloacetate -> CO2 + GDP + Phosphoenolpyruvate in the cytosol. PEPCK re (EC 4.1.1.32), encoded by WP_010999984.1.
- D-Glycerate 2-phosphate <-> 3-Phospho-D-glycerate in the cytosol. Phosphoglycerate mutase (EC 5.4.2.12), encoded by WP_011002503.1 or WP_028852550.1.
- Glycogen -> Branching glycogen in the cytosol. 1,4-alpha-glucan branching enzyme (glycogen -> bglycogen) (EC 2.4.1.18), encoded by WP_011003553.1.
- Branching glycogen -> Glycogen in the cytosol. Glycogen debranching enzyme (bglycogen -> glycogen) (EC 2.4.1.18), encoded by WP_011003552.1.
- Glycogen + Phosphate -> D-Glucose 1-phosphate in the cytosol. Glycogen phosphorylase, no gene assigned.
- ATP + D-Glucose 1-phosphate + H+ -> ADPglucose + Diphosphate in the cytosol. Glucose-1-phosphate adenylyltransferase (EC 2.7.7.27), encoded by WP_011002165.1.
- ADPglucose -> ADP + Glycogen + H+ in the cytosol. Glycogen synthase (ADPGlc) (EC 2.4.1.21), encoded by WP_011003556.1.

Subsystem: Glycolysis / Gluconeogenesis